One subsystem of EMBL GEMs Algoriphagus hitonicola DSM 19315, a genome-scale metabolic model of Algoriphagus hitonicola DSM 19315: 3 reactions and 1 gene.
The model file names no subsystems; reactions are grouped by the subsystem or pathway that their identifiers have in BiGG, VMH, KEGG or MetaCyc, so a group may be only a fragment of its pathway.

reaction | equation | compartment | EC | gene rule | PMID
Dihydropyrimidinase (5,6-dihydrouracil) | 5,6-dihydrouracil + H2O => H+ + N-Carbamoyl-beta-alanine | cytosol | 3.5.2.2 | - | -
B-ureidopropionase | 2 H+ + H2O + N-Carbamoyl-beta-alanine => Beta-Alanine + CO2 + Ammonium | cytosol | 3.5.1.6 | WP_092791991.1 | -
Dihydrouracil dehydrogenase (NADP) | 5,6-dihydrouracil + Nicotinamide adenine dinucleotide phosphate <=> H+ + Nicotinamide adenine dinucleotide phosphate - reduced + Uracil | cytosol | 1.3.1.2 | - | -

Subsystem: Pyrimidine catabolism